Mrpl27
Organism: Mus musculus (translated from human by orthology)
Identifier: Q99N92
Protein name: Large ribosomal subunit protein bL27m

Regulation collected from pathway and interaction resources:
1. E2f4 (Transcription factor E2F4) activates Mrpl27 [ACSN, SPIKE; PMID 16135806, 18319725]
2. E2f4 (Transcription factor E2F4) regulates transcription of Mrpl27 [HTRIdb; PMID 17531812]
3. Tp53 (Cellular tumor antigen p53) induces transcription of Mrpl27 [ARACNe-GTEx, DoRothEA-A, HTRI, HTRIdb, PAZAR, DoRothEA confidence A; PMID 16980608]
4. Binding partners, no direction known: Fhl3 [HuRI, IntAct; PMID 25416956, 32296183]